Organism: Helicobacter magdeburgensis. Proteins placed by automatic annotation (unreviewed entries).

Member: aconitate hydratase (EC 4.2.1.3); 2-methylisocitrate dehydratase (EC 4.2.1.99). Genes: acnB (LS74_005315, A0A4U8SZF8)
  citrate = D-threo-isocitrate [RHEA:10336]
  (2S,3R)-3-hydroxybutane-1,2,3-tricarboxylate = 2-methyl-cis-aconitate + H2O [RHEA:17941]
Member: methylisocitrate lyase (EC 4.1.3.30). Genes: prpB (LS74_007620, A0A4V6I1C9)
  (2S,3R)-3-hydroxybutane-1,2,3-tricarboxylate = pyruvate + succinate [RHEA:16809]
Member: 2-methylcitrate dehydratase (EC 4.2.1.79). Genes: prpD (LS74_007630, A0A4U8SXV8)
  (2S,3S)-2-methylcitrate = 2-methyl-cis-aconitate + H2O [RHEA:17725]

Pathway: propanoate degradation (organic acid metabolism) in Helicobacter magdeburgensis.
